Tetrahydrofolylpolyglutamate biosynthesis in Cucurbita moschata

Class: Cofactor biosynthesis. Proteins placed by automatic annotation (unreviewed entries).

Member: tetrahydrofolate synthase (EC 6.3.2.17). Genes: LOC111441573 (A0A6J1F7I2), LOC111445560 (A0A6J1FGU9), LOC111462519 (A0A6J1HBB1)
  (6S)-5,6,7,8-tetrahydrofolyl-(gamma-L-Glu)(n) + L-glutamate + ATP = (6S)-5,6,7,8-tetrahydrofolyl-(gamma-L-Glu)(n+1) + ADP + phosphate + H(+) [RHEA:10580]
